Pathway: Homologous recombination - Geobacter metallireducens
KEGG pathway gme03440
Organism: Geobacter metallireducens (Prokaryotes > Bacteria > Thermodesulfobacteriota > Geobacter)
Derived from the reference map by orthology, which does not show that the pathway is active here.
Class: Genetic Information Processing > Replication and repair

Genes
pnp (Gmet_1591): polyribonucleotide nucleotidyltransferase [K00962; EC 2.7.7.8]
ruvC (Gmet_0744): crossover junction endodeoxyribonuclease RuvC [K01159; EC 3.1.21.10]
dnaB (Gmet_2568): replicative DNA helicase [K02314; EC 5.6.2.3]
dnaG (Gmet_0394): DNA primase [K02316; EC 2.7.7.101]
polA (Gmet_2983): DNA polymerase I [K02335; EC 2.7.7.7]
dnaE (Gmet_1215): DNA polymerase III, alpha subunit [K02337; EC 2.7.7.7]
dnaN (Gmet_0002): DNA polymerase III, beta subunit [K02338; EC 2.7.7.7]
holA (Gmet_2298): DNA polymerase III, delta subunit [K02340; EC 2.7.7.7]
holB (Gmet_2319): DNA polymerase III, delta-prime subunit [K02341; EC 2.7.7.7]
Gmet_3055: 3'-to-5' exonuclease, putative [K02342; EC 2.7.7.7]
dnaX (Gmet_3422): DNA polymerase III, gamma and tau subunits [K02343; EC 2.7.7.7]
ssb (Gmet_0362): single-strand DNA-binding protein [K03111]
sbcD (Gmet_1223): DNA repair protein SbcD/Mre11 [K03547]
ruvA (Gmet_0745): holliday junction DNA helicase RuvA [K03550]
ruvB (Gmet_0746): Holliday junction DNA helicase RuvB [K03551; EC 5.6.2.4]
recA (Gmet_0198): recombination protein RecA [K03553]
recX (Gmet_0200): regulatory protein [K03565]
recD (Gmet_1892): exodeoxyribonuclease V, alpha subunit [K03581; EC 3.1.11.5]
recB (Gmet_1893): exodeoxyribonuclease V, beta subunit [K03582; EC 3.1.11.5]
recC (Gmet_1894): exodeoxyribonuclease V, gamma subunit [K03583; EC 3.1.11.5]
recO (Gmet_2943): DNA repair protein RecO (recombination protein O) [K03584]
recF (Gmet_0003): DNA replication and repair protein RecF [K03629]
recN (Gmet_0942): DNA repair protein RecN (Recombination protein N) [K03631]
recQ (Gmet_2717): ATP-dependent DNA helicase RecQ [K03654; EC 5.6.2.4]
recG (Gmet_1777): ATP-dependent DNA helicase RecG [K03655; EC 5.6.2.4]
pcrA (Gmet_0089): ATP-dependent DNA helicase PcrA [K03657; EC 5.6.2.4]
priA (Gmet_3337): primosomal protein N', ATP-dependent helicase [K04066; EC 5.6.2.4]
recR (Gmet_3420): recombination protein RecR [K06187]
recJ (Gmet_0857): single-stranded-DNA-specific exonuclease [K07462; EC 3.1.-.-]
